Organism: Brassica napus
Source: MapMan bin assignment (PLAZA 5.0)

Genes assigned to this bin (10):
A09p58280, A01p00490, C07p63060, A06p48390, C07p63070, A06p48410, C01p00640, C09p67460, C03p78030, A08p23510

MapMan bin: Vesicle trafficking > Golgi-ER retrograde trafficking > Coat protein I (COPI) coatomer machinery > coat protein complex > subunit alpha
Identifier: 22.2.1.1.1
Parent bin: Vesicle trafficking > Golgi-ER retrograde trafficking > Coat protein I (COPI) coatomer machinery > coat protein complex
